# Cytoskeleton organisation > microtubular network > microtubule Tubulin heterodimer formation > Augmin gamma-Tubulin Ring Complex recruiting complex > component AUG4

Organism: Spirodela polyrhiza
Source: MapMan bin assignment (MapMan store resource 545)

Genes assigned to this bin (1):
- spipo3g0090800

Identifier: 20.1.2.2.4
Parent bin: Cytoskeleton organisation > microtubular network > microtubule Tubulin heterodimer formation > Augmin gamma-Tubulin Ring Complex recruiting complex
